Organism: Cajanus cajan
Source: PlantRegMap
Method: promoter scan with the factor's binding motif, no further support

Genes with the motif in their promoter (273):
C.cajan_00439, C.cajan_00600, C.cajan_00811, C.cajan_01201, C.cajan_01441, C.cajan_01812, C.cajan_01984, C.cajan_02718, C.cajan_03100, C.cajan_03103, C.cajan_03127, C.cajan_03311, C.cajan_03582, C.cajan_03874, C.cajan_03944, C.cajan_04036, C.cajan_04177, C.cajan_04312, C.cajan_04497, C.cajan_04859, C.cajan_04866, C.cajan_05249, C.cajan_05354, C.cajan_05363, C.cajan_05425,
C.cajan_05496, C.cajan_05576, C.cajan_05578, C.cajan_05607, C.cajan_05609, C.cajan_05819, C.cajan_05961, C.cajan_06299, C.cajan_06308, C.cajan_06381, C.cajan_06641, C.cajan_06781, C.cajan_06833, C.cajan_06945, C.cajan_06984, C.cajan_07093, C.cajan_07407, C.cajan_07480, C.cajan_07764, C.cajan_07903, C.cajan_07963, C.cajan_08006, C.cajan_08039, C.cajan_08155, C.cajan_08326,
C.cajan_08435, C.cajan_08804, C.cajan_09032, C.cajan_09128, C.cajan_09342, C.cajan_09400, C.cajan_09855, C.cajan_09940, C.cajan_10148, C.cajan_10331, C.cajan_10362, C.cajan_10418, C.cajan_10671, C.cajan_11062, C.cajan_11154, C.cajan_11261, C.cajan_11288, C.cajan_11571, C.cajan_11647, C.cajan_11649, C.cajan_11798, C.cajan_12048, C.cajan_12410, C.cajan_13257, C.cajan_13500,
C.cajan_13609, C.cajan_13671, C.cajan_13929, C.cajan_13979, C.cajan_15116, C.cajan_15135, C.cajan_15359, C.cajan_15361, C.cajan_15476, C.cajan_15937, C.cajan_16103, C.cajan_16263, C.cajan_16290, C.cajan_16306, C.cajan_16489, C.cajan_16553, C.cajan_16738, C.cajan_17382, C.cajan_17401, C.cajan_17529, C.cajan_18147, C.cajan_18406, C.cajan_18729, C.cajan_18736, C.cajan_19070,
C.cajan_19316, C.cajan_19497, C.cajan_19585, C.cajan_19749, C.cajan_19856, C.cajan_20140, C.cajan_20234, C.cajan_20465, C.cajan_20736, C.cajan_21068, C.cajan_21148, C.cajan_21167, C.cajan_21874, C.cajan_21907, C.cajan_22145, C.cajan_22278, C.cajan_22602, C.cajan_22623, C.cajan_22796, C.cajan_22908, C.cajan_23268, C.cajan_23505, C.cajan_23821, C.cajan_23951, C.cajan_23992,
C.cajan_24711, C.cajan_24789, C.cajan_24869, C.cajan_24910, C.cajan_24986, C.cajan_25222, C.cajan_25254, C.cajan_26256, C.cajan_26378, C.cajan_26507, C.cajan_26587, C.cajan_26670, C.cajan_26774, C.cajan_26876, C.cajan_27353, C.cajan_27558, C.cajan_27589, C.cajan_27862, C.cajan_27873, C.cajan_28040, C.cajan_28314, C.cajan_28325, C.cajan_28585, C.cajan_28658, C.cajan_28675,
C.cajan_29002, C.cajan_29109, C.cajan_29111, C.cajan_29464, C.cajan_29466, C.cajan_29470, C.cajan_29851, C.cajan_30312, C.cajan_30369, C.cajan_30385, C.cajan_30666, C.cajan_30695, C.cajan_30736, C.cajan_30738, C.cajan_30954, C.cajan_31079, C.cajan_31364, C.cajan_31483, C.cajan_31508, C.cajan_31623, C.cajan_31693, C.cajan_32030, C.cajan_32096, C.cajan_32349, C.cajan_32567,
C.cajan_32678, C.cajan_32700, C.cajan_32717, C.cajan_33159, C.cajan_33164, C.cajan_33245, C.cajan_33259, C.cajan_33304, C.cajan_33619, C.cajan_33910, C.cajan_34134, C.cajan_34157, C.cajan_34158, C.cajan_34168, C.cajan_34301, C.cajan_34509, C.cajan_34674, C.cajan_35048, C.cajan_35472, C.cajan_35694, C.cajan_36287, C.cajan_36863, C.cajan_36876, C.cajan_36998, C.cajan_37042,
C.cajan_37549, C.cajan_37864, C.cajan_37934, C.cajan_38181, C.cajan_38291, C.cajan_38732, C.cajan_38930, C.cajan_38952, C.cajan_39057, C.cajan_39114, C.cajan_39301, C.cajan_39389, C.cajan_39409, C.cajan_39499, C.cajan_39502, C.cajan_39507, C.cajan_39509, C.cajan_39512, C.cajan_39514, C.cajan_39713, C.cajan_39980, C.cajan_40156, C.cajan_40180, C.cajan_40208, C.cajan_40563,
C.cajan_40656, C.cajan_40684, C.cajan_40936, C.cajan_41038, C.cajan_41592, C.cajan_41807, C.cajan_41863, C.cajan_42078, C.cajan_42150, C.cajan_42236, C.cajan_42646, C.cajan_42722, C.cajan_42957, C.cajan_43021, C.cajan_43193, C.cajan_43532, C.cajan_43867, C.cajan_43963, C.cajan_44063, C.cajan_44073, C.cajan_44121, C.cajan_44685, C.cajan_44923, C.cajan_44925, C.cajan_45139,
C.cajan_45157, C.cajan_45890, C.cajan_45942, C.cajan_45998, C.cajan_46213, C.cajan_46230, C.cajan_46233, C.cajan_46250, C.cajan_46258, C.cajan_46782, C.cajan_46950, C.cajan_47132, C.cajan_47593, C.cajan_47612, C.cajan_47623, C.cajan_47679, C.cajan_47756, C.cajan_47989, C.cajan_48111, C.cajan_48329, C.cajan_48369, C.cajan_48624, C.cajan_48673

Regulon: C.cajan_15742 targets
